1,6-anhydro-N-acetylmuramate degradation in Thioalkalivibrio nitratireducens DSM 14787

Class: Amino-sugar metabolism. Proteins placed by automatic annotation (unreviewed entries).

Member: anhydro-N-acetylmuramic acid kinase (EC 2.7.1.170). Genes: anmK [H] (TVNIR_3444, L0E1J7)
  1,6-anhydro-N-acetyl-beta-muramate + ATP + H2O = N-acetyl-D-muramate 6-phosphate + ADP + H(+) [RHEA:24952]
